Tp6g30900 targets
Thellungiella parvula, PlantRegMap

Method: promoter motif matches that lie in conserved elements or pass the FunTFBS conservation filter

Targets with a functional binding site (FunTFBS) (38):
Tp5g00680 Tp5g13410 Tp7g27360 Tp1g22630 Tp7g27350 Tp2g28760 Tp5g24520 Tp5g30490 Tp1g34210 Tp4g27070 Tp7g28380 Tp1g15720 Tp3g19650 Tp4g21820 Tp5g12700 Tp5g25990 Tp1g22160 Tp5g23150 Tp5g05790 Tp6g22740 Tp6g35260 Tp6g21350 Tp1g17290 Tp6g15890 Tp4g03110
Tp4g08750 Tp5g10310 Tp1g38440 Tp7g30620 Tp2g29750 Tp5g00380 Tp1g20070 Tp5g04210 Tp2g23200 Tp6g37510 Tp2g07890 Tp1g17150 Tp7g28230

Targets with a motif in a conserved element (130):
Tp1g00460, Tp1g03690, Tp1g05350, Tp1g05360, Tp1g08030, Tp1g08040, Tp1g08160, Tp1g10130, Tp1g12610, Tp1g15370, Tp1g15980, Tp1g17630, Tp1g18300, Tp1g26580, Tp1g27620, Tp1g31990, Tp1g34440, Tp1g35620, Tp1g37370, Tp1g38750, Tp2g04680, Tp2g04800, Tp2g05000, Tp2g08900, Tp2g09290,
Tp2g10560, Tp2g11260, Tp2g13420, Tp2g13940, Tp2g15510, Tp2g15520, Tp2g16030, Tp2g16580, Tp2g17320, Tp2g20150, Tp2g24290, Tp2g25240, Tp2g26810, Tp2g28590, Tp2g30360, Tp3g00170, Tp3g00240, Tp3g01380, Tp3g02780, Tp3g04470, Tp3g04570, Tp3g06430, Tp3g06440, Tp3g10210, Tp3g11200,
Tp3g15390, Tp3g16040, Tp3g16140, Tp3g16480, Tp3g20170, Tp3g20550, Tp3g23430, Tp3g23440, Tp3g27810, Tp3g29120, Tp3g31130, Tp3g31170, Tp4g00150, Tp4g10970, Tp4g13220, Tp4g17290, Tp4g18530, Tp4g19940, Tp4g21540, Tp4g21830, Tp4g22940, Tp4g23430, Tp4g26860, Tp4g27700, Tp4g28400,
Tp4g29180, Tp5g02700, Tp5g04250, Tp5g04260, Tp5g04270, Tp5g05190, Tp5g07160, Tp5g08700, Tp5g08890, Tp5g10080, Tp5g13200, Tp5g13670, Tp5g14500, Tp5g22470, Tp5g24610, Tp5g27870, Tp5g28930, Tp5g29170, Tp5g29450, Tp5g36020, Tp6g03300, Tp6g08650, Tp6g12300, Tp6g13560, Tp6g15250,
Tp6g17070, Tp6g17520, Tp6g17530, Tp6g20350, Tp6g22580, Tp6g26110, Tp6g27350, Tp6g27950, Tp6g35510, Tp6g37360, Tp6g37600, Tp6g37640, Tp6g38190, Tp6g39460, Tp6g40150, Tp6g40770, Tp7g08760, Tp7g10990, Tp7g18350, Tp7g19210, Tp7g19230, Tp7g21470, Tp7g23920, Tp7g24080, Tp7g25770,
Tp7g26220, Tp7g28440, Tp7g29810, Tp7g35240, Tp7g37000
